Pathway: Inositol phosphate metabolism - Methanochimaera problematica
KEGG pathway mefw00562
Organism: Methanochimaera problematica (Prokaryotes > Archaea > Methanobacteriota > Methanochimaera)
Genes are placed on KEGG's reference pathway by orthology. The organism may not use every step.
Only part of this genome's gene assignments is listed here.
Class: Metabolism > Carbohydrate metabolism

Reactions
* 1D-myo-Inositol 3-phosphate => myo-Inositol. 1D-myo-Inositol 3-phosphate + H2O <=> myo-Inositol + Orthophosphate (R01187, EC 3.1.3.25). Catalysed by myo-inositol-1(or 4)-monophosphatase: F1737_05470.
* Inositol 1-phosphate => myo-Inositol. Inositol 1-phosphate + H2O <=> myo-Inositol + Orthophosphate (R01185, EC 3.1.3.25). Catalysed by myo-inositol-1(or 4)-monophosphatase: F1737_05470.
* Glycerone phosphate => D-Glyceraldehyde 3-phosphate. D-Glyceraldehyde 3-phosphate <=> Glycerone phosphate (R01015, EC 5.3.1.1). Catalysed by triosephosphate isomerase (TIM): tpiA (F1737_02290).
* myo-Inositol 4-phosphate => myo-Inositol. myo-Inositol 4-phosphate + H2O <=> myo-Inositol + Orthophosphate (R01186, EC 3.1.3.25). Catalysed by myo-inositol-1(or 4)-monophosphatase: F1737_05470.
